1805475.3 (emmamglass/ProbioticsAndWomensHealth): Fructose and mannose metabolism
Organism: Bacillus massilinigeriensis
12 reactions and 16 genes.
The model file names no subsystems; reactions are grouped by the subsystem or pathway that their identifiers have in BiGG, VMH, KEGG or MetaCyc, so a group may be only a fragment of its pathway.
The model names genes by KEGG entries, such as bthv:CQJ30_13810. These are probably homologs, not this organism's own genes.

1. Protein-N(pai)-phosphohistidine:sugar N(pai)-phosphotransferase, EC 2.7.1.69
   beta-D-Mannose + Protein N-pros-phosphohistidine <=> D-mannose-6-phosphate + Protein histidine  (cytosol)
   Genes: bthv:CQJ30_13810 or bthv:CQJ30_13805 or bcir:C2I06_21310

2. D-mannose-6-phosphate aldose-ketose-isomerase, EC 5.3.1.8
   D-mannose-6-phosphate <=> 6-O-phosphonato-beta-D-fructofuranose  (cytosol)
   Genes: fam:OYT1_ch1486 or vig:BKP57_16675

3. ATP:D-fructose 6-phosphotransferase, EC 2.7.1.1, 2.7.1.4
   D-Fructose + ATP <=> ADP + H+ + 6-O-phosphonato-beta-D-fructofuranose  (cytosol)
   Genes: cthm:CFE_0367 or micg:GJV80_01630

4. Protein-N(pai)-phosphohistidine:sugar N(pai)-phosphotransferase, EC 2.7.1.69
   D-Mannitol + Protein N-pros-phosphohistidine <=> 1-O-phosphonato-D-mannitol + Protein histidine  (cytosol)
   Genes: dat:HRM2_08670

5. Protein-N(pai)-phosphohistidine:sugar N(pai)-phosphotransferase, EC 2.7.1.69
   D-Fructose + Protein N-pros-phosphohistidine <=> D-fructose-1-phosphate + Protein histidine  (cytosol)
   Genes: baci:B1NLA3E_06840

6. Fructose-1-Phosphate Kinase, EC 2.7.1.56
   D-fructose-1-phosphate + ATP <=> ADP + H+ + D-fructose-1,6-bisphosphate  (cytosol)
   Genes: bacq:DOE78_15095

7. D-Fructose 1-phosphate D-glyceraldehyde-3-phosphate-lyase, EC 4.1.2.13
   D-fructose-1-phosphate <=> Glycerone-phosphate + D-Glyceraldehyde  (cytosol)
   Genes: bif:N288_23890

8. beta-D-Fructan fructohydrolase, EC 3.2.1.80
   Levan + H2O <=> D-Fructose  (cytosol)
   Genes: marf:CJ739_2575

9. Mannose-1-Phosphate Guanylyltransferase, EC 2.7.7.13
   D-Mannose1-phosphate + GTP => GDP-mannose + PPi  (cytosol)
   Genes: ful:C4N20_04100 or fam:OYT1_ch1486

10. D-Allose-6-Phosphate Aldose-Ketose-Isomerase, EC 5.3.1.-
   D-Allose 6-phosphate <=> Allulose 6-phosphate  (cytosol)
   Genes: bmet:BMMGA3_16050 or twi:Thewi_0157

11. GDP-6-deoxy-D-mannose:NADP+ 4-oxidoreductase, EC 1.1.1.187, 1.1.1.281
   GDP-D-rhamnose + NADP <=> GDP-4-dehydro-D-rhamnose + NADPH + H+  (cytosol)
   Genes: psyh:D0S48_10265

12. GDP-6-deoxy-D-mannose:NAD+ 4-oxidoreductase, EC 1.1.1.187, 1.1.1.281
   GDP-D-rhamnose + NAD <=> NADH + H+ + GDP-4-dehydro-D-rhamnose  (cytosol)
   Genes: psyh:D0S48_10265